# Homologous recombination - Candida orthopsilosis
KEGG pathway cot03440
Organism: Candida orthopsilosis (Eukaryotes > Fungi > Ascomycetes > Pichiomycetes)
The steps and any description are KEGG's general ones. This genome's genes are matched to them by orthology.
Class: Genetic Information Processing > Replication and repair

Interactions and regulation (reference wiring, genes placed by orthology)
CORT_0C01460 [RAD50] binds CORT_0H00570 [MRE11].

Genes
CORT_0C01460: Rad50 DNA double-strand break repair factor [K10866; EC 3.6.-.-]
CORT_0H00570: Mre11 DNA double-strand break repair factor [K10865]
CORT_0F02830: Tel1 protein [K04728; EC 2.7.11.1]
CORT_0A09290: hypothetical protein [K10881]
CORT_0C02920: Rad57 protein [K10958]
CORT_0A12720: Rfa1 DNA replication factor A [K07466]
CORT_0C06010: Rfa2 DNA replication factor A [K10739]
CORT_0A03680: hypothetical protein [K10740]
CORT_0A01470: Rad51 protein [K04482]
CORT_0F04600: Rad52 protein [K10873]
CORT_0E03160: Rad59 protein [K10959]
CORT_0D01580: Rad54 protein [K10875; EC 5.6.2.-]
CORT_0C07040: Rdh54 DNA-dependent ATPase [K10877; EC 5.6.2.-]
CORT_0G02430: Pol3 large subunit of DNA polymerase III [K02327; EC 2.7.7.7]
CORT_0F01510: Hys2 DNA polymerase III (delta) subunit [K02328]
CORT_0B08550: Pol32 protein [K03504]
CORT_0C07310: Sgs1 RecQ-related DNA helicase [K10901; EC 5.6.2.4]
CORT_0C01660: Top3 protein [K03165; EC 5.6.2.1]
CORT_0F04620: Mus81 protein [K08991; EC 3.1.22.-]
CORT_0F03940: Mms4 protein [K10882; EC 3.1.22.-]
